Pathway: Citrate cycle (TCA cycle) - Flagellimonas sp. CMM7
KEGG pathway flb00020
Organism: Flagellimonas sp. CMM7 (Prokaryotes > Bacteria > Bacteroidota > Flagellimonas)
Projected from a reference pathway through KEGG orthologs, so not all of it need apply to this organism.
Class: Metabolism > Carbohydrate metabolism

The citrate cycle (TCA cycle, Krebs cycle) is an important aerobic pathway for the final steps of the oxidation of carbohydrates and fatty acids. The cycle starts with acetyl-CoA, the activated form of acetate, derived from glycolysis and pyruvate oxidation for carbohydrates and from beta oxidation of fatty acids. The two-carbon acetyl group in acetyl-CoA is transferred to the four-carbon compound of oxaloacetate to form the six-carbon compound of citrate. In a series of reactions two carbons in citrate are oxidized to CO2 and the reaction pathway supplies NADH for use in the oxidative phosphorylation and other metabolic processes. The pathway also supplies important precursor metabolites including 2-oxoglutarate. At the end of the cycle the remaining four-carbon part is transformed back to oxaloacetate. According to the genome sequence data, many organisms seem to lack genes for the full cycle, but contain genes for specific segments.

Citrate cycle (TCA cycle, Krebs cycle) (module M00009, complete in this genome)
Step 1: Acetyl-CoA + Oxaloacetate <=> Citrate. Citrate + CoA <=> Acetyl-CoA + H2O + Oxaloacetate (R00351, EC 2.3.3.1). Catalysed by citrate synthase: LV704_12755.
Step 2: Citrate <=> Isocitrate. Citrate <=> cis-Aconitate + H2O (R01325, EC 4.2.1.3). Catalysed by aconitate hydratase A / 2-methylisocitrate dehydratase: LV704_02695. Then: Isocitrate <=> cis-Aconitate + H2O (R01900, EC 4.2.1.3). Catalysed by aconitate hydratase A / 2-methylisocitrate dehydratase: LV704_02695. Alternatively: Citrate <=> Isocitrate (R01324, EC 4.2.1.3). Catalysed by aconitate hydratase A / 2-methylisocitrate dehydratase: LV704_02695.
Step 3: Isocitrate => 2-Oxoglutarate. Isocitrate + NADP+ <=> Oxalosuccinate + NADPH + H+ (R01899, EC 1.1.1.42). Catalysed by isocitrate dehydrogenase: LV704_07200, LV704_16370. Then: Oxalosuccinate <=> 2-Oxoglutarate + CO2 (R00268, EC 1.1.1.42). Catalysed by isocitrate dehydrogenase: LV704_07200, LV704_16370. Alternatively: Isocitrate + NADP+ <=> 2-Oxoglutarate + CO2 + NADPH + H+ (R00267, EC 1.1.1.42). Catalysed by isocitrate dehydrogenase: LV704_07200, LV704_16370.
Step 4: 2-Oxoglutarate + Enzyme N6-(lipoyl)lysine => [Dihydrolipoyllysine-residue succinyltransferase] S-succinyldihydrolipoyllysine. 2-Oxoglutarate + Thiamin diphosphate <=> 3-Carboxy-1-hydroxypropyl-ThPP + CO2 (R00621, EC 1.2.4.2). Catalysed by 2-oxoglutarate dehydrogenase E1 component: LV704_05250. Then: 3-Carboxy-1-hydroxypropyl-ThPP + Enzyme N6-(lipoyl)lysine <=> [Dihydrolipoyllysine-residue succinyltransferase] S-succinyldihydrolipoyllysine + Thiamin diphosphate (R03316, EC 1.2.4.2). Catalysed by 2-oxoglutarate dehydrogenase E1 component: LV704_05250. Alternatively: 2-Oxoglutarate + Enzyme N6-(lipoyl)lysine <=> [Dihydrolipoyllysine-residue succinyltransferase] S-succinyldihydrolipoyllysine + CO2 (R01700, EC 1.2.4.2). Catalysed by 2-oxoglutarate dehydrogenase E1 component: LV704_05250.
Step 5: [Dihydrolipoyllysine-residue succinyltransferase] S-succinyldihydrolipoyllysine <=> Succinyl-CoA + Enzyme N6-(dihydrolipoyl)lysine. Succinyl-CoA + Enzyme N6-(dihydrolipoyl)lysine <=> CoA + [Dihydrolipoyllysine-residue succinyltransferase] S-succinyldihydrolipoyllysine (R02570, EC 2.3.1.61). Catalysed by 2-oxoglutarate dehydrogenase E2 component (dihydrolipoamide succinyltransferase): LV704_02825, odhB (LV704_05245).
Step 6: Enzyme N6-(dihydrolipoyl)lysine <=> Enzyme N6-(lipoyl)lysine. Enzyme N6-(dihydrolipoyl)lysine + NAD+ <=> Enzyme N6-(lipoyl)lysine + NADH + H+ (R07618, EC 1.8.1.4). Catalysed by dihydrolipoyl dehydrogenase: lpdA (LV704_01435), lpdA (LV704_17030).
Step 7: Succinyl-CoA <=> Succinate. ATP + Succinate + CoA <=> ADP + Orthophosphate + Succinyl-CoA (R00405, EC 6.2.1.5). Catalysed by succinyl-CoA synthetase alpha subunit: sucD (LV704_18670); succinyl-CoA synthetase beta subunit: sucC (LV704_14580).
Step 8: Succinate <=> Fumarate. Quinone + Succinate <=> Hydroquinone + Fumarate (R02164, EC 1.3.5.1). Catalysed by succinate dehydrogenase flavoprotein subunit: LV704_08155; succinate dehydrogenase iron-sulfur subunit: LV704_08160; succinate dehydrogenase cytochrome b subunit: LV704_08150.
Step 9: Fumarate <=> (S)-Malate. (S)-Malate <=> Fumarate + H2O (R01082, EC 4.2.1.2). Catalysed by fumarate hydratase, class II: fumC (LV704_19165).
Step 10: (S)-Malate => Oxaloacetate. (S)-Malate + NAD+ <=> Oxaloacetate + NADH + H+ (R00342, EC 1.1.1.37). Catalysed by malate dehydrogenase: mdh (LV704_13370). Alternatively: (S)-Malate + Quinone <=> Oxaloacetate + Hydroquinone (R00361, EC 1.1.5.4). Catalysed by malate dehydrogenase (quinone): mqo (LV704_02255).

Pyruvate oxidation, pyruvate => acetyl-CoA (module M00307, complete in this genome)
Step 1: Pyruvate + Thiamin diphosphate => 2-(alpha-Hydroxyethyl)thiamine diphosphate. Pyruvate + Thiamin diphosphate <=> 2-(alpha-Hydroxyethyl)thiamine diphosphate + CO2 (R00014, EC 1.2.4.1). Catalysed by pyruvate dehydrogenase E1 component subunit alpha: pdhA (LV704_12265); pyruvate dehydrogenase E1 component subunit beta: LV704_04485.
Step 2: 2-(alpha-Hydroxyethyl)thiamine diphosphate + Enzyme N6-(lipoyl)lysine <=> [Dihydrolipoyllysine-residue acetyltransferase] S-acetyldihydrolipoyllysine + Thiamin diphosphate (R03270, EC 1.2.4.1). Catalysed by pyruvate dehydrogenase E1 component subunit alpha: pdhA; pyruvate dehydrogenase E1 component subunit beta: LV704_04485.
Step 3: [Dihydrolipoyllysine-residue acetyltransferase] S-acetyldihydrolipoyllysine <=> Acetyl-CoA + Enzyme N6-(dihydrolipoyl)lysine. Acetyl-CoA + Enzyme N6-(dihydrolipoyl)lysine <=> CoA + [Dihydrolipoyllysine-residue acetyltransferase] S-acetyldihydrolipoyllysine (R02569, EC 2.3.1.12). Catalysed by pyruvate dehydrogenase E2 component (dihydrolipoyllysine-residue acetyltransferase): LV704_12270.
  Alternative to steps 1-3: Pyruvate => Acetyl-CoA. Pyruvate + CoA + NAD+ <=> Acetyl-CoA + CO2 + NADH + H+ (R00209, EC 1.2.1.104). Catalysed by pyruvate dehydrogenase E1 component subunit alpha: pdhA; pyruvate dehydrogenase E1 component subunit beta: LV704_04485; dihydrolipoyl dehydrogenase: lpdA; pyruvate dehydrogenase E2 component (dihydrolipoyllysine-residue acetyltransferase): LV704_12270.
Step 4: Enzyme N6-(dihydrolipoyl)lysine <=> Enzyme N6-(lipoyl)lysine. Reaction R07618 (lpdA), as in step 6 of module M00009.

Further reactions
  Oxaloacetate => Phosphoenolpyruvate. ATP + Oxaloacetate <=> ADP + Phosphoenolpyruvate + CO2 (R00341, EC 4.1.1.49). Catalysed by phosphoenolpyruvate carboxykinase (ATP): pckA (LV704_05335), pckA (LV704_10730).
  Pyruvate => Oxaloacetate. ATP + Pyruvate + HCO3- <=> ADP + Orthophosphate + Oxaloacetate (R00344, EC 6.4.1.1). Catalysed by pyruvate carboxylase subunit A: accC (LV704_15165).

Modules complete in this genome
  Citrate cycle, first carbon oxidation, oxaloacetate => 2-oxoglutarate (M00010)
  Citrate cycle, second carbon oxidation, 2-oxoglutarate => oxaloacetate (M00011)
  Gluconeogenesis, oxaloacetate => fructose-6P (M00003)
  Citrate cycle (TCA cycle, Krebs cycle) (M00009)
  Pyruvate oxidation, pyruvate => acetyl-CoA (M00307)
